Organism: Caulochytrium protostelioides. Proteins placed by automatic annotation (unreviewed entries).

Member: gluconokinase (EC 2.7.1.12). Genes: CXG81DRAFT_23733 (A0A4P9XDS5)
  D-gluconate + ATP = 6-phospho-D-gluconate + ADP + H(+) [RHEA:19433]

Pathway: D-gluconate degradation (carbohydrate acid metabolism) in Caulochytrium protostelioides.
